Organism: Phyllostachys edulis
Source: MapMan bin assignment (PLAZA 5.0)

Genes assigned to this bin (8):
PH02Gene09381, PH02Gene22634, PH02Gene23287, PH02Gene37728, PH02Gene40198, PH02Gene41229, PH02Gene48184, PH02Gene51347

MapMan bin: Redox homeostasis > glutathione-based redox regulation > glutathione S-transferase activities > class zeta glutathione S-transferase
Identifier: 10.3.3.1
Parent bin: Redox homeostasis > glutathione-based redox regulation > glutathione S-transferase activities
